Organism: Lupinus albus
Source: MapMan bin assignment (PLAZA 5.0)

Genes assigned to this bin (3):
- Lalb_Chr01g0003081
- Lalb_Chr23g0268071
- Lalb_Chr08g0244671

MapMan bin: Lipid metabolism > phytosterol biosynthesis > phytosterol C4-demethylation complex > 3-beta hydroxysteroid dehydrogenase component CSD
Identifier: 5.5.2.3
Parent bin: Lipid metabolism > phytosterol biosynthesis > phytosterol C4-demethylation complex
